Organism: Luteibacter anthropi. Proteins placed by automatic annotation (unreviewed entries).

Sub-pathway: isocitrate from oxaloacetate
Step 1 of 2: citrate synthase (unknown stereospecificity) (EC 2.3.3.16); citrate (Si)-synthase (EC 2.3.3.1). Genes: HBF25_17730 (A0A7X5UDD3)
  oxaloacetate + acetyl-CoA + H2O = citrate + CoA + H(+) [RHEA:16845]
Step 1 of 2: citrate synthase (unknown stereospecificity) (EC 2.3.3.16); citrate (Si)-synthase (EC 2.3.3.1); 2-methylcitrate synthase (EC 2.3.3.5). Genes: prpC (HBF25_09415, A0A7X5U9X9)
  oxaloacetate + acetyl-CoA + H2O = citrate + CoA + H(+) [RHEA:16845]
  propanoyl-CoA + oxaloacetate + H2O = (2S,3S)-2-methylcitrate + CoA + H(+) [RHEA:23780]
Step 2 of 2: aconitate hydratase (EC 4.2.1.3). Genes: acnA (HBF25_07585, A0A7X5ZHV6)
  citrate = D-threo-isocitrate [RHEA:10336]

Sub-pathway: succinate from succinyl-CoA (ligase route)
Step 1 of 1: succinate--CoA ligase (ADP-forming) (EC 6.2.1.5); succinate--CoA ligase (GDP-forming) (EC 6.2.1.4). Genes: sucD (HBF25_08295, A0A7X5ZI17), sucC (HBF25_08290, A0A7X5ZI57)
  succinate + ATP + CoA = succinyl-CoA + ADP + phosphate [RHEA:17661]
  GTP + succinate + CoA = succinyl-CoA + GDP + phosphate [RHEA:22120]

Sub-pathway: fumarate from succinate (eukaryal route)
Step 1 of 1: succinate dehydrogenase (EC 1.3.5.1). Genes: HBF25_13060 (A0A7X5ZIX1)
  a quinone + succinate = fumarate + a quinol [RHEA:40523]

Sub-pathway: (S)-malate from fumarate
Step 1 of 1: fumarate hydratase (EC 4.2.1.2). Genes: fumC (HBF25_05495, A0A7X5U8H4)
  (S)-malate = fumarate + H2O [RHEA:12460]

Not placed at a step:
Other members. Genes: sdhD (HBF25_13055, A0A7X5ZJ09)

Pathway: tricarboxylic acid cycle (carbohydrate metabolism) in Luteibacter anthropi.
